A KEGG organism pathway
Organism: Mollisia scopiformis (Eukaryotes > Fungi > Ascomycetes > Leotiomycetes)
The steps and any description are KEGG's general ones. This genome's genes are matched to them by orthology.

Genes:
  LY89DRAFT_209846: heat shock protein 70 [K09490; EC 5.6.1.10]
  LY89DRAFT_578259: actin-like ATPase domain-containing protein [K09490; EC 5.6.1.10]
  LY89DRAFT_598436: HSP70-domain-containing protein [K09490; EC 5.6.1.10]
  LY89DRAFT_594325: kinase-like protein [K16196; EC 2.7.11.1]
  LY89DRAFT_690922: microtubule-associated protein [K08341]
  LY89DRAFT_577706: heat shock protein 90 [K04079]
  LY89DRAFT_702421: uncharacterized protein [K22758]
  LY89DRAFT_214502: S-adenosyl-L-methionine-dependent methyltransferase [K23010; EC 3.4.24.-]
  LY89DRAFT_697907: uncharacterized protein [K23010; EC 3.4.24.-]
  LY89DRAFT_732740: uncharacterized protein [K23010; EC 3.4.24.-]
  LY89DRAFT_596713: ATP-dependent protease La [K08675; EC 3.4.21.53]
  LY89DRAFT_650210: uncharacterized protein [K03237]
  LY89DRAFT_668351: uncharacterized protein [K03238]
  LY89DRAFT_636179: eukaryotic translation initiation factor 2 subunit gamma [K03242]
  LY89DRAFT_685217: translation initiation factor-like protein eif-2b subunit alpha [K03239]
  LY89DRAFT_734842: translation initiation factor-like protein eIF-2B subunit beta [K03754]
  LY89DRAFT_637359: uncharacterized protein [K03241]
  LY89DRAFT_681342: IF-2B-domain-containing protein [K03680]
  LY89DRAFT_595486: nucleotide-diphospho-sugar transferase [K03240]
  LY89DRAFT_427326: Metallo-dependent phosphatase [K06269; EC 3.1.3.16]
  LY89DRAFT_506393: phospho protein phosphatase PPZ [K06269; EC 3.1.3.16]
  LY89DRAFT_596701: heat shock protein 70 [K04043]
  LY89DRAFT_690605: putative heat shock protein 60 [K04077; EC 5.6.1.7]
  LY89DRAFT_779447: phosphatidylinositol 3-kinase-like protein tor2 [K07203; EC 2.7.11.1]
  LY89DRAFT_590803: uncharacterized protein [K07204]
  LY89DRAFT_688625: WD repeat-containing protein pop3 [K08266]
  LY89DRAFT_292418: uncharacterized protein [K11137]
  LY89DRAFT_642001: uncharacterized protein [K20403]
  LY89DRAFT_679283: cation transport regulator-like protein 2 [K07232; EC 4.3.2.7]

The pathway described above: Integrated stress response (ISR) signaling pathway - Mollisia scopiformis
KEGG pathway psco04156
Class: Cellular Processes > Cell growth and death
